L-arginine biosynthesis in Anaerocolumna cellulosilytica

Class: Amino-acid biosynthesis. Proteins placed by automatic annotation (unreviewed entries).

Sub-pathway: N(2)-acetyl-L-ornithine from L-glutamate
Step 1 of 4: amino-acid N-acetyltransferase (EC 2.3.1.1); glutamate N-acetyltransferase (EC 2.3.1.35). Genes: argJ (acsn021_32150, A0A6S6R0R7)
  L-glutamate + acetyl-CoA = N-acetyl-L-glutamate + CoA + H(+) [RHEA:24292]
  N(2)-acetyl-L-ornithine + L-glutamate = N-acetyl-L-glutamate + L-ornithine [RHEA:15349]
Step 2 of 4: acetylglutamate kinase (EC 2.7.2.8). Genes: argB (acsn021_32140, A0A6S6R8Y7)
  N-acetyl-L-glutamate + ATP = N-acetyl-L-glutamyl 5-phosphate + ADP [RHEA:14629]
Step 3 of 4: N-acetyl-gamma-glutamyl-phosphate reductase (EC 1.2.1.38). Genes: argC (acsn021_08450, A0A6S6QUC7)
  N-acetyl-L-glutamate 5-semialdehyde + phosphate + NADP(+) = N-acetyl-L-glutamyl 5-phosphate + NADPH + H(+) [RHEA:21588]
Step 4 of 4: acetylornithine transaminase (EC 2.6.1.11). Genes: argD (acsn021_32130, A0A6S6QYD5)
  N(2)-acetyl-L-ornithine + 2-oxoglutarate = N-acetyl-L-glutamate 5-semialdehyde + L-glutamate [RHEA:18049]

Sub-pathway: carbamoyl phosphate from bicarbonate
Step 1 of 1: carbamoyl-phosphate synthase (glutamine-hydrolyzing) (EC 6.3.5.5). Genes: carA (acsn021_34520, A0A6S6QXD6)
  hydrogencarbonate + L-glutamine + 2 ATP + H2O = carbamoyl phosphate + L-glutamate + 2 ADP + phosphate + 2 H(+) [RHEA:18633]
  L-glutamine + H2O = L-glutamate + NH4(+) [RHEA:15889]
Step 1 of 1: carbamoyl-phosphate synthase (glutamine-hydrolyzing) (EC 6.3.5.5); carbamoyl-phosphate synthase (ammonia) (EC 6.3.4.16). Genes: carB1 (acsn021_34510, A0A6S6R9D8)
  hydrogencarbonate + L-glutamine + 2 ATP + H2O = carbamoyl phosphate + L-glutamate + 2 ADP + phosphate + 2 H(+) [RHEA:18633]
  hydrogencarbonate + NH4(+) + 2 ATP = carbamoyl phosphate + 2 ADP + phosphate + 2 H(+) [RHEA:18029]

Sub-pathway: L-arginine from L-ornithine and carbamoyl phosphate
Step 2 of 3: argininosuccinate synthase (EC 6.3.4.5). Genes: argG (acsn021_32170, A0A6S6R9L9)
  L-citrulline + L-aspartate + ATP = 2-(N(omega)-L-arginino)succinate + AMP + diphosphate + H(+) [RHEA:10932]
Step 3 of 3: argininosuccinate lyase (EC 4.3.2.1). Genes: argH (acsn021_31910, A0A6S6R8G2)
  2-(N(omega)-L-arginino)succinate = fumarate + L-arginine [RHEA:24020]

Not placed at a step:
Other members. Genes: argR (acsn021_32750, A0A6S6R0X7)
